One subsystem of EMBL GEMs Cellulomonas fimi ATCC 484, a genome-scale metabolic model of Cellulomonas fimi ATCC 484: 5 reactions and 4 genes.
The model file names no subsystems; reactions are grouped by the subsystem or pathway that their identifiers have in BiGG, VMH, KEGG or MetaCyc, so a group may be only a fragment of its pathway.

reaction | equation | compartment | EC | gene rule | PMID
Glucan hydrolysis by beta-1,4- and beta-1,3 glucosidase | 3 H2O + Beta-1,3/1,4-glucan (Barley, n=4, Glc beta1->3,4 Glc) → 4 D-Glucose | cytosol | - | WP_013772253.1 or WP_013772509.1 or WP_083835813.1 | -
Glucan hydrolysis by beta-1,4- and beta-1,3 glucosidase | 5 H2O + Beta-1,3/1,4-glucan (Barley, n=6, Glc beta1->3,4 Glc) → 6 D-Glucose | cytosol | - | WP_013772253.1 or WP_013772509.1 or WP_083835813.1 | -
Glucan hydrolysis by beta-1,4- and beta-1,3 glucosidase | 249 H2O + Beta-1,3/1,4-glucan (Barley, n=1500, Glc beta1->3,4 Glc) → 250 Beta-1,3/1,4-glucan (Barley, n=6, Glc beta1->3,4 Glc) | extracellular space | - | WP_013771069.1 | -
Glucan hydrolysis by beta-1,4- and beta-1,3 glucosidase | 309 H2O + Beta-1,3/1,4-glucan (Barley, n=1500, Glc beta1->3,4 Glc) → 180 Beta-1,3/1,4-glucan (Barley, n=4, Glc beta1->3,4 Glc) + 130 Beta-1,3/1,4-glucan (Barley, n=6, Glc beta1->3,4 Glc) | extracellular space | - | WP_013771069.1 | -
Glucan hydrolysis by beta-1,4- and beta-1,3 glucosidase | 374 H2O + Beta-1,3/1,4-glucan (Barley, n=1500, Glc beta1->3,4 Glc) → 375 Beta-1,3/1,4-glucan (Barley, n=4, Glc beta1->3,4 Glc) | extracellular space | - | WP_013771069.1 | -

Genes: WP_013772253.1, WP_013772509.1, WP_083835813.1, WP_013771069.1

Subsystem: Glucan Metabolism